# Other types of O-glycan biosynthesis - Amycolatopsis acidiphila
KEGG pathway aacd00514
Organism: Amycolatopsis acidiphila (Prokaryotes > Bacteria > Actinomycetota > Amycolatopsis)
The steps and any description are KEGG's general ones. This genome's genes are matched to them by orthology.
Class: Metabolism > Glycan biosynthesis and metabolism

[Reactions]
  Dolichyl phosphate D-mannose + [Protein]-L-serine <=> Dolichyl phosphate + G13027 (R07620, EC 2.4.1.109). Catalysed by dolichyl-phosphate-mannose-protein mannosyltransferase: LWP59_34285.
